Folate transport and metabolism - Manis javanica (Malayan pangolin)
KEGG pathway mjv04981
Organism: Manis javanica (Malayan pangolin) (Eukaryotes > Animals > Mammals > Pholidota)
Genes are placed on KEGG's reference pathway by orthology. The organism may not use every step.
Class: Organismal Systems > Digestive system

[Genes]
DHFR (108396455): dihydrofolate reductase isoform X1 [K00287; EC 1.5.1.3]
MTHFD1 (108396567): C-1-tetrahydrofolate synthase, cytoplasmic [K00288; EC 1.5.1.5, 3.5.4.9, 6.3.4.3]
BHMT (108387740): betaine--homocysteine S-methyltransferase 1 [K00544; EC 2.1.1.5]
108398418: LOW QUALITY PROTEIN: S-methylmethionine--homocysteine S-methyltransferase BHMT2 [K00547; EC 2.1.1.10]
MTR (108404992): methionine synthase isoform X1 [K00548; EC 2.1.1.13]
TYMS (108396838): thymidylate synthase [K00560; EC 2.1.1.45]
SHMT2 (108385826): serine hydroxymethyltransferase, mitochondrial isoform X1 [K00600; EC 2.1.2.1]
SHMT1 (108395479): serine hydroxymethyltransferase, cytosolic isoform X1 [K00600; EC 2.1.2.1]
FPGS (108397972): folylpolyglutamate synthase, mitochondrial isoform X1 [K01930; EC 6.3.2.17]
108398364: solute carrier organic anion transporter family member 1B3-like isoform X2 [K05043]
ABCC1 (108400896): multidrug resistance-associated protein 1 isoform X1 [K05665; EC 7.6.2.3]
ABCC2 (108399551): canalicular multispecific organic anion transporter 1 [K05666]
ABCC3 (108402773): canalicular multispecific organic anion transporter 2 isoform X1 [K05667]
ABCC5 (108409832): ATP-binding cassette, subfamily C (CFTR/MRP), member 5 [K05668]
ABCC4 (108399136): multidrug resistance-associated protein 4 [K05673]
ABCG2 (108390408): broad substrate specificity ATP-binding cassette transporter ABCG2 [K05681]
SLC22A6 (108397050): MFS transporter, OCT family, solute carrier family 22 (organic anion transporter), member 6 [K08203]
108405085: folate receptor alpha-like [K13649]
FOLR2 (108405096): folate receptor beta isoform X1 [K13649]
118969355: folate receptor beta-like isoform X1 [K13649]
SLCO2B1 (108385089): solute carrier organic anion transporter family, member 2B [K14352]
FOLH1 (108390597): glutamate carboxypeptidase 2 [K14592; EC 3.4.17.21]
SLC46A1 (108396944): proton-coupled folate transporter isoform X1 [K14613]
MTHFR (108385719): methylenetetrahydrofolate reductase [K25004; EC 1.5.1.53]
